# Cationic antimicrobial peptide (CAMP) resistance - Faucicola osloensis
KEGG pathway mos01503
Organism: Faucicola osloensis (Prokaryotes > Bacteria > other Gammaproteobacteria > Faucicola)
The steps and any description are KEGG's general ones. This genome's genes are matched to them by orthology.
Class: Human Diseases > Drug resistance: antimicrobial

Interactions and regulation (reference wiring, genes placed by orthology):
  AXE82_01050 [prtC] inhibits LL-37.
  AXE82_06030 [acrA]/AXE82_09920 [acrA] binds AXE82_09915 [acrB].
  The complex of AXE82_06030 [acrA]/AXE82_09920 [acrA] + AXE82_09915 [acrB] binds AXE82_06665 [tolC]/AXE82_07385 [tolC].
  AXE82_00700 [lpxA] activates KDO2-lipid A.

Genes:
  AXE82_07515: phosphoethanolamine transferase [K03760; EC 2.7.8.43]
  AXE82_01050: hypothetical protein [K01406; EC 3.4.24.40]
  AXE82_07605: disulfide bond formation protein DsbA [K03673; EC 1.8.4.15]
  AXE82_06030: efflux transporter periplasmic adaptor subunit [K03585]
  AXE82_09920: efflux transporter periplasmic adaptor subunit [K03585]
  AXE82_09915: multidrug transporter [K18138]
  AXE82_06665: hypothetical protein [K12340]
  AXE82_07385: channel protein [K12340]
  AXE82_00700: acyl-[acyl-carrier-protein]--UDP-N-acetylglucosamine O-acyltransferase [K00677; EC 2.3.1.129]
